Reactions with no subsystem in unclassified Dialister (metagenomic species pangenome msp_1375) (part 1 of 2)
Subsystem of Gut microbiome atlas model msp_1375, a genome-scale metabolic model of unclassified Dialister (metagenomic species pangenome msp_1375). It holds 299 reactions.

1. CoA:NAD+ oxidoreductase, EC 1.8.1.14
   NADH + H+ + CoA-disulfide -> NAD + 2 CoA  (cytosol)

2. Adenosine 3',5'-bisphosphate 3'(2')-phosphohydrolase, EC 3.1.3.7
   H2O + Adenosine 3-5-bisphosphate -> Phosphate + AMP + H+  (cytosol)

3. S-Adenosyl-L-homocysteine aminohydrolase, EC 3.5.4.28
   NH3 + S-Inosyl-L-homocysteine -> H2O + S-Adenosyl-homocysteine + H+  (cytosol)

4. S-Adenosyl-L-methionine:uroporphyrin-III C-methyltransferase, EC 2.1.1.107
   2 S-Adenosyl-L-methionine + 2 H+ + Uroporphyrin III <-> 2 S-Adenosyl-homocysteine + Sirohydrochlorin  (cytosol)

5. S-adenosyl-L-methionine:cobalt-factor-II C20-methyltransferase, EC 2.1.1.151
   S-Adenosyl-L-methionine + Cobalt-precorrin 2 <-> S-Adenosyl-homocysteine + H+ + Cobalt-precorrin 3  (cytosol)

6. precorrin-6Y C5,15-methyltransferase (decarboxylating), EC 2.1.1.132
   2 S-Adenosyl-L-methionine + Cobalt-precorrin 6B <-> CO2 + 2 S-Adenosyl-homocysteine + H+ + Cobalt-precorrin 8  (cytosol)

7. uroporphyrinogen methyltransferase, EC 2.1.1.107
   2 S-Adenosyl-L-methionine + UroporphyrinogenIII <-> 2 S-Adenosyl-homocysteine + 4 H+ + Sirohydrochlorin  (cytosol)

8. sirohydrochlorin ferrochelatase
   Fe2+ + Sirohydrochlorin <-> 2 H+ + Siroheme  (cytosol)

9. Biomass_Bacteria
   54.613 H2O + 59.98 ATP + 0.001787 NAD + 4.5e-05 NADH + 0.000335 NADPH + 0.000112 NADP + 0.000168 CoA + 0.01128 NH3 + 0.000223 FAD + 0.000223 Pyridoxal phosphate + 0.000223 S-Adenosyl-L-methionine + 0.000279 Acetyl-CoA + 0.2557 L-Glutamate + 0.000223 Heme + 0.003008 Mn2+ + 0.5953 Glycine + 0.003008 Zn2+ + 0.4991 L-Alanine + 0.2091 GTP + 0.3334 L-Lysine + 0.2342 L-Aspartate + 0.000223 GSH + 0.00376 Sulfate + 0.2874 L-Arginine + 0.1298 CTP + 0.2557 L-Glutamine + 0.2097 L-Serine + 0.000223 TPP + 0.003008 Cu2+ + 0.1493 L-Methionine + 0.1401 UTP + 0.004512 Ca2+ + 0.05523 L-Tryptophan + 0.18 L-Phenylalanine + 0.134 L-Tyrosine + 3.1e-05 Malonyl-CoA + 9.8e-05 Succinyl-CoA + 0.08899 L-Cysteine + 0.000223 Tetrahydrofolate + 0.004512 Cl- + 0.4378 L-Leucine + 0.02481 dATP + 0.03327 Putrescine + 0.0921 L-Histidine + 0.000223 5-10-Methylenetetrahydrofolate + 0.2148 L-Proline + 0.2342 L-Asparagine + 0.003008 Co2+ + 0.4119 L-Valine + 0.2465 L-Threonine + 0.000223 10-Formyltetrahydrofolate + 0.000223 Chorismate + 0.000223 Riboflavin + 0.02561 dGTP + 0.007519 Mg + 0.006744 Spermidine + 0.2823 L-Isoleucine + 0.000223 5-Methyltetrahydrofolate + 0.02561 dCTP + 0.02481 TTP + 0.000223 Siroheme + 5.5e-05 Bactoprenyl diphosphate + 0.006767 Fe2+ + 0.006767 fe3 + 0.001345 two linked disacharide tripeptide murein units (uncrosslinked, middle of chain) + 0.000605 two disacharide linked murein units, tripeptide crosslinked tetrapeptide (A2pm->D-ala) (middle of chain) + 0.005381 two linked disacharide tetrapeptide murein units (uncrosslinked, middle of chain) + 0.005448 two disacharide linked murein units, tetrapeptide corsslinked tetrapeptide (A2pm->D-ala) (middle of chain) + 0.000673 three disacharide linked murein units (tetrapeptide crosslinked tetrapeptide (A2pm->D-ala) & tetrapeptide corsslinked tetrapeptide (A2pm->D-ala)) (middle of chain) -> 59.81 ADP + 58.8062 Phosphate + 0.7498 PPi + 59.81 H+ + Biomass  (cytosol)

10. ATP:D-fructose 6-phosphotransferase, EC 2.7.1.1, 2.7.1.4
   ATP + D-Fructose -> ADP + D-fructose-6-phosphate  (cytosol)

11. trans-1,2-dihydrobenzene-1,2-diol:NADP+ oxidoreductase, EC 1.3.1.20
   NADP + trans-1,2-Dihydrobenzene-1,2-diol -> NADPH + H+ + Catechol  (cytosol)

12. Glycerone phosphate phosphohydrolase (alkaline optimum), EC 3.1.3.1
   H2O + Glycerone-phosphate -> Phosphate + H+ + Glycerone  (cytosol)

13. 5-Methyltetrahyfrofolate:(acceptor) oxidoreductase, EC 1.5.1.20, 1.7.99.5
   5-10-Methylenetetrahydrofolate + FADH2 <-> FAD + 5-Methyltetrahydrofolate  (cytosol)

14. Cystathionine L-homocysteine-lyase (deaminating), EC 4.4.1.8
   H2O + Cystathionine <-> NH3 + Pyruvate + Homocysteine  (cytosol)

15. 2-Acetolactate pyruvate-lyase (carboxylating), EC 2.2.1.6
   TPP + ALCTT <-> Pyruvate + 2-Hydroxyethyl-ThPP  (cytosol)

16. rxn05938, EC 1.2.7.1
   CoA + Pyruvate + Oxidizedferredoxin -> CO2 + Acetyl-CoA + H+ + Reducedferredoxin  (cytosol)

17. Acetyl-CoA:maltose O-acetyltransferase, EC 2.3.1.79
   Acetyl-CoA + Maltose -> CoA + Acetyl-maltose  (cytosol)

18. Acetyl-CoA:kanamycin-B N6'-acetyltransferase, EC 2.3.1.82
   Acetyl-CoA + Bekanamycin -> CoA + H+ + N6'-Acetylkanamycin-B  (cytosol)

19. D-glucose O-acetyltransferase, EC 2.3.1.79
   Acetyl-CoA + D-Glucose -> CoA + 6-Acetyl-D-glucose  (cytosol)

20. Spermidine acetyltransferase (N8), EC 2.3.1.57
   Acetyl-CoA + Spermidine -> CoA + H+ + N8-Acetylspermidine  (cytosol)

21. Spermidine acetyltransferase (spermine), EC 2.3.1.57
   2 Acetyl-CoA + Spermine -> 2 CoA + 2 H+ + N1,N12-Diacetylspermine  (cytosol)

22. acetyl-CoA:phosphinothricin N-acetyltransferase, EC 2.3.1.183
   Acetyl-CoA + Phosphinothricin <-> CoA + N-Acetylphinothricin  (cytosol)

23. 2-oxoglutarate synthase (rev), EC 1.2.7.3
   CO2 + H+ + Succinyl-CoA + Reducedferredoxin <-> CoA + 2-Oxoglutarate + Oxidizedferredoxin  (cytosol)

24. 4-Hydroxy-L-glutamate:2-oxoglutarate aminotransferase, EC 2.6.1.23, 2.6.1.1
   2-Oxoglutarate + 4-Hydroxy-L-glutamate <-> L-Glutamate + 4-Hydroxy-2-oxoglutarate  (cytosol)

25. 10-Formyltetrahydrofolate:L-glutamate ligase (ADP-forming), EC 6.3.2.12, 6.3.2.17
   ATP + L-Glutamate + 10-Formyltetrahydrofolate -> ADP + Phosphate + H+ + 10-Formyl-THF-L-glutamate  (cytosol)

26. 10-Formyltetrahydrofolyl L-glutamate:L-glutamate gamma-ligase, EC 6.3.2.17
   ATP + L-Glutamate + 10-Formyl-THF-L-glutamate -> ADP + Phosphate + H+ + 10-Formyl-THF-polyglutamate  (cytosol)

27. Aromatic-amino-acid:2-oxoglutarate aminotransferase, EC 2.6.1.57
   L-Glutamate + Aromatic oxo acid -> 2-Oxoglutarate + 3 H+ + Aromatic amino acid  (cytosol)

28. rxn11732, EC 1.1.1.95
   NADH + 2-Oxoglutarate + H+ -> NAD + 2-Hydroxyglutarate  (cytosol)

29. D-Lysine:2-oxoglutarate aminotransferase, EC 2.6.1.21
   2-Oxoglutarate + D-Lysine <-> L-Glutamate + 2-Oxo-6-aminocaproate  (cytosol)

30. (5-Glutamyl)-peptide:amino-acid 5-glutamyltransferase, EC 2.3.2.2
   L-Glutamate + H+ + L-3-Cyanoalanine -> H2O + CO2 + gamma-Glutamyl-3-aminopropiononitrile  (cytosol)

31. (5-Glutamyl)-peptide:amino-acid 5-glutamyltransferase, EC 2.3.2.2
   H2O + R-S-Glutathione <-> L-Glutamate + R-S-Alanylglycine  (cytosol)

32. 2-oxobutanoate:ferredoxin 2-oxidoreductase (CoA-propionylating), EC 1.2.7.1, 1.2.7.2
   CoA + 2-Oxobutyrate + Oxidizedferredoxin <-> CO2 + H+ + Propionyl-CoA + Reducedferredoxin  (cytosol)

33. Phosphoenolpyruvate:protein-L-histidine N-pros-phosphotransferase, EC 2.7.3.9
   Pyruvate + H+ + Protein N-pros-phosphohistidine -> Phosphoenolpyruvate + Protein histidine  (cytosol)

34. CTP:pyruvate O2-phosphotransferase, EC 2.7.1.40
   Phosphoenolpyruvate + CDP -> Pyruvate + CTP  (cytosol)

35. PDH2, EC 1.2.7.1
   CoA + Pyruvate + FMN + H+ -> CO2 + Acetyl-CoA + FMNH2  (cytosol)

36. TMDSf, EC 2.1.1.45
   5-10-Methylenetetrahydrofolate + dUMP + FMNH2 <-> FMN + Tetrahydrofolate + dTMP  (cytosol)

37. 5,6,7,8-Tetrahydrofolate:NAD+ oxidoreductase, EC 1.5.1.3
   NAD + Tetrahydrofolate -> NADH + 3 H+ + Folate  (cytosol)

38. 5,6,7,8-Tetrahydrofolate:NADP+ oxidoreductase, EC 1.5.1.3
   NADP + Tetrahydrofolate -> NADPH + 3 H+ + Folate  (cytosol)

39. rxn90004, EC 2.7.1.40
   Pyruvate + dCTP <-> Phosphoenolpyruvate + dCDP  (cytosol)

40. UTP:pyruvate O2-phosphotransferase, EC 2.7.1.40
   UDP + Phosphoenolpyruvate -> Pyruvate + UTP  (cytosol)

41. rxn90005, EC 2.7.1.40
   Pyruvate + TTP <-> Phosphoenolpyruvate + dTDP  (cytosol)

42. ITP:pyruvate O2-phosphotransferase, EC 2.7.1.40
   Phosphoenolpyruvate + IDP -> Pyruvate + ITP  (cytosol)

43. adentylate kinase (ITP), EC 2.7.4.3
   AMP + ITP <-> ADP + IDP  (cytosol)

44. UDP-N-acetylglucosamine diphosphorylase, EC 2.7.7.23
   UTP + N-Acetyl-D-glucosamine1-phosphate <-> PPi + UDP-N-acetyl-D-galactosamine  (cytosol)

45. CDP-diacylglycerol synthetase (n-C12:0), EC 2.7.7.41
   CTP + 1,2-didodecanoyl-sn-glycerol 3-phosphate <-> PPi + CDP-1,2-didodecanoylglycerol  (cytosol)

46. Phosphatidylserine syntase (n-C12:0), EC 2.7.8.8
   L-Serine + CDP-1,2-didodecanoylglycerol -> CMP + H+ + phosphatidylserine didodecanoyl  (cytosol)

47. Phosphatidylserine decarboxylase (n-C12:0), EC 4.1.1.65
   2 H+ + phosphatidylserine didodecanoyl <-> CO2 + phosphatidylethanolamine didodecanoyl  (cytosol)

48. CDP-diacylglycerol synthetase (n-C14:0), EC 2.7.7.41
   CTP + 1,2-ditetradecanoyl-sn-glycerol 3-phosphate <-> PPi + CDP-1,2-ditetradecanoylglycerol  (cytosol)

49. Phosphatidylserine syntase (n-C14:0), EC 2.7.8.8
   L-Serine + CDP-1,2-ditetradecanoylglycerol -> CMP + H+ + phosphatidylserine ditetradecanoyl  (cytosol)

50. Phosphatidylserine decarboxylase (n-C14:0), EC 4.1.1.65
   2 H+ + phosphatidylserine ditetradecanoyl <-> CO2 + phosphatidylethanolamine ditetradecanoyl  (cytosol)

51. CDP-diacylglycerol synthetase (n-C14:1), EC 2.7.7.41
   CTP + 1,2-ditetradec-7-enoyl-sn-glycerol 3-phosphate <-> PPi + CDP-1,2-ditetradec-7-enoylglycerol  (cytosol)

52. Phosphatidylserine syntase (n-C14:1), EC 2.7.8.8
   L-Serine + CDP-1,2-ditetradec-7-enoylglycerol -> CMP + H+ + phosphatidylserine ditetradec-7-enoyl  (cytosol)

53. Phosphatidylserine decarboxylase (n-C14:1), EC 4.1.1.65
   2 H+ + phosphatidylserine ditetradec-7-enoyl <-> CO2 + phosphatidylethanolamine ditetradec-7-enoyl  (cytosol)

54. CDP-diacylglycerol synthetase (n-C16:0), EC 2.7.7.41
   CTP + 1,2-dihexadecanoyl-sn-glycerol 3-phosphate <-> PPi + CDP-1,2-dihexadecanoylglycerol  (cytosol)

55. Phosphatidylserine syntase (n-C16:0), EC 2.7.8.8
   L-Serine + CDP-1,2-dihexadecanoylglycerol -> CMP + H+ + phosphatidylserine dihexadecanoyl  (cytosol)

56. Phosphatidylserine decarboxylase (n-C16:0), EC 4.1.1.65
   2 H+ + phosphatidylserine dihexadecanoyl <-> CO2 + phosphatidylethanolamine dihexadecanoyl  (cytosol)

57. CDP-diacylglycerol synthetase (n-C16:1), EC 2.7.7.41
   CTP + 1,2-dihexadec-9-enoyl-sn-glycerol 3-phosphate <-> PPi + CDP-1,2-dihexadec-9-enoylglycerol  (cytosol)

58. Phosphatidylserine syntase (n-C16:1), EC 2.7.8.8
   L-Serine + CDP-1,2-dihexadec-9-enoylglycerol -> CMP + H+ + phosphatidylserine dihexadec-9-enoyl  (cytosol)

59. Phosphatidylserine decarboxylase (n-C16:1), EC 4.1.1.65
   2 H+ + phosphatidylserine dihexadec-9-enoyl <-> CO2 + phosphatidylethanolamine dihexadec-9enoyl  (cytosol)

60. CDP-diacylglycerol synthetase (n-C18:0), EC 2.7.7.41
   CTP + 1,2-dioctadecanoyl-sn-glycerol 3-phosphate <-> PPi + CDP-1,2-dioctadecanoylglycerol  (cytosol)

61. Phosphatidylserine syntase (n-C18:0), EC 2.7.8.8
   L-Serine + CDP-1,2-dioctadecanoylglycerol -> CMP + H+ + phosphatidylserine dioctadecanoyl  (cytosol)

62. Phosphatidylserine decarboxylase (n-C18:0), EC 4.1.1.65
   2 H+ + phosphatidylserine dioctadecanoyl <-> CO2 + phosphatidylethanolamine dioctadecanoyl  (cytosol)

63. CDP-diacylglycerol synthetase (n-C18:1), EC 2.7.7.41
   CTP + 1,2-dioctadec-11-enoyl-sn-glycerol 3-phosphate <-> PPi + CDP-1,2-dioctadec-11-enoylglycerol  (cytosol)

64. Phosphatidylserine syntase (n-C18:1), EC 2.7.8.8
   L-Serine + CDP-1,2-dioctadec-11-enoylglycerol -> CMP + H+ + phosphatidylserine dioctadec-11-enoyl  (cytosol)

65. Phosphatidylserine decarboxylase (n-C18:1), EC 4.1.1.65
   2 H+ + phosphatidylserine dioctadec-11-enoyl <-> CO2 + phosphatidylethanolamine dioctadec-11-enoyl  (cytosol)

66. ribonucleoside-triphosphate reductase (CTP) (flavodoxin)
   CTP + flavodoxin (reduced) <-> H2O + dCTP + flavodoxin (oxidized)  (cytosol)

67. flavodoxin reductase (NADPH), EC 1.18.1.2
   NADPH + H+ + flavodoxin (oxidized) <-> NADP + flavodoxin (reduced)  (cytosol)

68. ribonucleoside-triphosphate reductase (ATP) (flavodoxin)
   ATP + flavodoxin (reduced) <-> H2O + dATP + flavodoxin (oxidized)  (cytosol)

69. rxn90003, EC 2.7.2.3
   H+ + dATP + 3-Phosphoglycerate <-> dADP + 1,3-Bisphospho-D-glycerate  (cytosol)

70. rxn90002, EC 2.7.2.3
   H+ + 3-Phosphoglycerate + dGTP <-> 1,3-Bisphospho-D-glycerate + dGDP  (cytosol)

71. phosphopantothenate-cysteine ligase, EC 6.3.2.5
   CTP + L-Cysteine + 4-phosphopantothenate -> Phosphate + H+ + CDP + (R)-4'-Phosphopantothenoyl-L-cysteine  (cytosol)

72. isoheptadecanoyl-phosphatidate cytidylyltransferase, EC 2.7.7.41
   CTP + 1,2-diisoheptadecanoyl-sn-glycerol 3-phosphate <-> PPi + CDP-1,2-diisoheptadecanoylglycerol  (cytosol)

73. isoheptadecanoyl-CDPdiacylglycerol-serine O-phosphatidyltransferase, EC 2.7.8.8
   L-Serine + CDP-1,2-diisoheptadecanoylglycerol -> CMP + H+ + Diisoheptadecanoylphosphatidylserine  (cytosol)

74. anteisoheptadecanoyl-phosphatidate cytidylyltransferase, EC 2.7.7.41
   CTP + 1,2-dianteisoheptadecanoyl-sn-glycerol 3-phosphate <-> PPi + CDP-1,2-dianteisoheptadecanoylglycerol  (cytosol)

75. anteisoheptadecanoyl-CDPdiacylglycerol-serine O-phosphatidyltransferase, EC 2.7.8.8
   L-Serine + CDP-1,2-dianteisoheptadecanoylglycerol -> CMP + H+ + Dianteisoheptadecanoylphosphatidylserine  (cytosol)

76. isotetradecanoyl-phosphatidate cytidylyltransferase, EC 2.7.7.41
   CTP + 1,2-diisotetradecanoyl-sn-glycerol 3-phosphate <-> PPi + CDP-1,2-diisotetradecanoylglycerol  (cytosol)

77. isotetradecanoyl-CDPdiacylglycerol-serine O-phosphatidyltransferase, EC 2.7.8.8
   L-Serine + CDP-1,2-diisotetradecanoylglycerol -> CMP + H+ + Diisotetradecanoylphosphatidylserine  (cytosol)

78. isopentadecanoyl-phosphatidate cytidylyltransferase, EC 2.7.7.41
   CTP + 1,2-diisopentadecanoyl-sn-glycerol 3-phosphate <-> PPi + CDP-1,2-diisopentadecanoylglycerol  (cytosol)

79. isopentadecanoyl-CDPdiacylglycerol-serine O-phosphatidyltransferase, EC 2.7.8.8
   L-Serine + CDP-1,2-diisopentadecanoylglycerol -> CMP + H+ + Diisopentadecanoylphosphatidylserine  (cytosol)

80. anteisopentadecanoyl-phosphatidate cytidylyltransferase, EC 2.7.7.41
   CTP + 1,2-dianteisopentadecanoyl-sn-glycerol 3-phosphate <-> PPi + CDP-1,2-dianteisopentadecanoylglycerol  (cytosol)

81. anteisopentadecanoyl-CDPdiacylglycerol-serine O-phosphatidyltransferase, EC 2.7.8.8
   L-Serine + CDP-1,2-dianteisopentadecanoylglycerol -> CMP + H+ + Dianteisopentadecanoylphosphatidylserine  (cytosol)

82. isohexadecanoyl-phosphatidate cytidylyltransferase, EC 2.7.7.41
   CTP + 1,2-diisohexadecanoyl-sn-glycerol 3-phosphate <-> PPi + CDP-1,2-diisohexadecanoylglycerol  (cytosol)

83. isohexadecanoyl-CDPdiacylglycerol-serine O-phosphatidyltransferase, EC 2.7.8.8
   L-Serine + CDP-1,2-diisohexadecanoylglycerol -> CMP + H+ + Diisohexadecanoylphosphatidylserine  (cytosol)

84. (S)-2-Aceto-2-hydroxybutanoate pyruvate-lyase (carboxylating), EC 2.2.1.6
   2-Oxobutyrate + 2-Hydroxyethyl-ThPP -> TPP + 2-Aceto-2-hydroxybutanoate  (cytosol)

85. D-xylulose-5-phosphate:thiamin diphosphate, EC 2.2.1.1, 2.2.1.3
   TPP + D-Xylulose5-phosphate <-> Glyceraldehyde3-phosphate + 2-(1,2-Dihydroxyethyl)-TPP  (cytosol)

86. D-Sedoheptulose-7-phosphate:thiamin diphosphate, EC 2.2.1.1
   TPP + Sedoheptulose7-phosphate <-> ribose-5-phosphate + 2-(1,2-Dihydroxyethyl)-TPP  (cytosol)

87. thiamin diphosphatase, extracellular, EC 3.1.3.2
   2 H2O + TPP -> 2 Phosphate + 2 H+ + Thiamin  (cytosol)

88. S-(5-deoxy-D-ribos-5-yl)-L-homocysteine homocysteine-lyase, EC 4.4.1.21
   H2O + S-Ribosylhomocysteine -> D-Ribose + Homocysteine  (cytosol)

89. citrate hydro-lyase, EC 4.2.1.3
   Citrate <-> Isocitrate  (cytosol)

90. Isomaltose 6-alpha-D-glucanohydrolase, EC 3.2.1.10
   H2O + Brachiose -> 2 D-Glucose  (cytosol)

91. Pyrimidine-5'-nucleotide phosphoribo(deoxyribo)hydrolase, EC 3.2.2.10
   H2O + Pyrimidine 5'-nucleotide -> 3 H+ + ribose-5-phosphate + Pyrimidine  (cytosol)

92. Purine nucleoside:orthophosphate ribosyltransferase, EC 2.4.2.1
   Phosphate + H+ + Nebularine <-> Purine + Ribose 1-phosphate  (cytosol)

93. Shikimate:NADP+ 5-oxidoreductase, EC 1.1.1.25
   NADPH + H+ + 5-Dehydroshikimate -> NADP + Shikimate  (cytosol)

94. O-Succinyl-L-homoserine succinate-lyase (adding cysteine), EC 2.5.1.48, 4.2.99.9
   Succinate + Cystathionine <-> L-Cysteine + O-Succinyl-L-homoserine  (cytosol)

95. thiazole phosphate synthesis (xylulose 5-phosphate), yeast-specific
   Glycine + H+ + L-Cysteine + D-Xylulose5-phosphate + O-Acetyl-L-homoserine -> 3 H2O + CO2 + NH3 + Pyruvate + Acetate + GABA + 4-Methyl-5--2-phosphoethyl-thiazole  (cytosol)

96. O-Acetylhomoserine succinate-lyase (adding cysteine), EC 2.5.1.48
   Selenocysteine + O-Acetylhomoserine <-> Acetate + H+ + Selenocystathionine  (cytosol)

97. Acetate:citrate-(pro-3S)-lyase(thiol-form) ligase (AMP-forming), EC 6.2.1.22
   ATP + Acetate + H+ + Citrate (pro-3S)-lyase (thiol form) <-> PPi + AMP + Citrate (pro-3S)-lyase (acetyl form)  (cytosol)

98. acetyl-[acyl-carrier-protein]: malonateS-[acyl-carrier-protein]transferase, EC 2.3.1.187
   Malonate + Acetyl-ACP <-> Acetate + Malonyl-acyl-carrierprotein-  (cytosol)

99. Selenocystathionine Lysteine-lyase (deaminating), EC 4.4.1.1
   H2O + Selenocystathionine <-> NH3 + 2-Oxobutyrate + Selenocysteine  (cytosol)

100. NG,NG-Dimethyl-L-arginine dimethylamidohydrolase, EC 3.5.3.18
   H2O + NG,NG-Dimethyl-L-arginine -> Citrulline + (CH3)2NH  (cytosol)

101. 5alpha-cholestan-3-one:NADP+ delta7-oxidoreductase, EC 1.3.1.22
   NADPH + H+ + Cholestenone -> NADP + 5alpha-Cholestan-3-one  (cytosol)

102. 2-Propyn-1-al:NAD+ oxidoreductase, EC 1.2.1.3
   H2O + NAD + 2-Propyn-1-al -> NADH + 2 H+ + Propynoate  (cytosol)

103. dTDPglucose 4-epimerase, EC 5.1.3.2
   dTDPglucose <-> dTDP-galactose  (cytosol)

104. (S,S)-Butane-2,3-diol:NAD+ oxidoreductase, EC 1.1.1.76
   NAD + (S,S)-2,3-Butanediol <-> NADH + H+ + (S)-Acetoin  (cytosol)

105. N-Acetylmuramoyl-Ala amidohydrolase, EC 3.5.1.28
   H2O + N-Acetylmuramoyl-Ala <-> L-Alanine + N-Acetyl-D-muramoate  (cytosol)

106. g-glutamyltransferase, EC 2.3.2.2
   L-Alanine + GSH <-> Cys-Gly + 5-L-Glutamyl-L-alanine  (cytosol)

107. N-Acetylmuramoyl-Ala amidohydrolase, EC 3.5.1.28
   H2O + N-Acetylmuramoyl-Ala <-> L-Alanine + N-Acetylmuramate  (cytosol)

108. 3-Phospho-D-erythronate hydro-lyase, EC 4.2.1.11
   3-Phospho-D-erythronate <-> H2O + Phosphoenol-4-deoxy-3-tetrulosonate  (cytosol)

109. (S)-4-Amino-5-oxopentanoate:NADP+ 5-oxidoreductase, EC 1.2.1.41
   NADP + Phosphate + L-Glutamate1-semialdehyde <-> NADPH + L-Glutamyl 1-phosphate  (cytosol)

110. Androstan-3alpha,17beta-diol:NAD+ oxidoreductase, EC 1.1.1.53
   NADH + H+ + Androstanolone -> NAD + Androstan-3alpha,17beta-diol  (cytosol)

111. Glycoprotein-N-acetyl-D-glucosaminyl-phospho-D-mannose, EC 3.1.4.45
   H2O + Glycoprotein N-acetyl-D-glucosaminyl-phospho-D-mannose -> N-Acetyl-D-glucosamine + Glycoprotein phospho-D-mannose  (cytosol)

112. ATP:L-methione S-adenosyltransferase, EC 2.5.1.6
   H2O + ATP + Selenomethionine <-> Phosphate + PPi + Se-Adenosylselenomethionine  (cytosol)

113. rxn03282, EC 1.1.1.1
   NAD + 5beta-Cholestane-3alpha,7alpha,26-triol <-> NADH + H+ + 3alpha,7alpha-Dihydroxy-5beta-cholestan-26-al  (cytosol)

114. 3alpha,7alpha-Dihydroxy-5beta-cholestan-26-al:NAD+ oxidoreductase, EC 1.2.1.3
   H2O + NAD + 3alpha,7alpha-Dihydroxy-5beta-cholestan-26-al -> NADH + 2 H+ + 3alpha,7alpha-Dihydroxy-5beta-cholestanate  (cytosol)

115. Se-Adenosylselenohomocysteine hydrolase, EC 3.3.1.1
   H2O + Se-Adenosylselenohomocysteine <-> Adenosine + Selenohomocysteine  (cytosol)

116. Undecaprenyl-diphospho-N-acetylmuramoyl-(N-acetylglucosamine)-, EC 6.3.1.2
   ATP + NH3 + Undecaprenyl-diphospho-N-acetylmuramoyl--N-acetylglucosamine-L-ala-D-glu-meso-2-6-diaminopimeloyl-D-ala-D-ala -> ADP + Phosphate + H+ + Undecaprenyl-diphospho-N-acetylmuramoyl-(N-acetylglucosamine)-L-alanyl-D-glutaminyl-meso-2,6-diaminopimeloyl-D-alanyl-D-alanine  (cytosol)

117. rxn03548, EC 1.1.1.1
   trans-3-Chloro-2-propene-1-ol -> 2 H+ + 3-Chloroallyl aldehyde  (cytosol)

118. ADPglucose:sn-glycerol-3-phosphate 2-beta-D-glucosyltransferase, EC 1.2.1.3
   H2O + 3-Chloroallyl aldehyde -> 3 H+ + cis-3-Chloroacrylic acid  (cytosol)

119. rxn03549, EC 1.1.1.1
   cis-3-Chloro-2-propene-1-ol -> 2 H+ + 3-Chloroallyl aldehyde  (cytosol)

120. 2-Hydroxy-5-methyl-cis,cis-muconic semialdehyde formylhydrolase, EC 3.7.1.9
   H2O + 2-Hydroxy-5-methyl-cis,cis-muconic semialdehyde -> Formate + H+ + 2-Oxohex-trans-4-enoate  (cytosol)

121. Formyl-L-methionyl peptide amidohydrolase, EC 3.5.1.88
   H2O + Formyl-L-methionyl peptide <-> Formate + H+ + Methionyl peptide  (cytosol)

122. trans-hexaprenyltranstransferase, EC 2.5.1.30
   Isopentenyldiphosphate + all-trans-Hexaprenyl diphosphate -> PPi + all-trans-Heptaprenyl diphosphate  (cytosol)

123. UDPMurAc(oyl-L-Ala-D-gamma-Glu-L-Lys-D-Ala-D-Ala):undecaprenyl-, EC 2.7.8.13
   Undecaprenylphosphate + UDP-N-acetylmuramoyl-L-alanyl-D-glutamyl-L-lysyl-D-alanyl-D-alanine <-> UMP + N-acetylmuramoyl-L-alanyl-D-glutamyl-L-lysyl-D-alanyl-D-alanine-diphosphoundecaprenol  (cytosol)

124. UDP-N-acetylglucosamine-N-acetylmuramyl-(pentapeptide)pyrophosphoryl-undecaprenol N-acetylglucosamine transferase, EC 2.4.1.227
   UDP-N-acetylglucosamine + N-acetylmuramoyl-L-alanyl-D-glutamyl-L-lysyl-D-alanyl-D-alanine-diphosphoundecaprenol <-> UDP + Undecaprenyl-diphospho-N-acetylmuramoyl-(N-acetylglucosamine)-L-alanyl-D-glutamyl-L-lysyl-D-alanyl-D-alanine  (cytosol)

125. Undecaprenyl-diphospho-N-acetylmuramoyl-(N-acetylglucosamine)-, EC 6.3.1.2
   ATP + NH3 + Undecaprenyl-diphospho-N-acetylmuramoyl-(N-acetylglucosamine)-L-alanyl-D-glutamyl-L-lysyl-D-alanyl-D-alanine -> ADP + Phosphate + H+ + Undecaprenyl-diphospho-N-acetylmuramoyl-(N-acetylglucosamine)-L-alanyl-D-glutaminyl-L-lysyl-D-alanyl-D-alanine  (cytosol)

126. (R)-2-Hydroxyacid:NADP+ oxidoreductase, EC 1.1.1.272
   NADP + (S)-3-Sulfolactate <-> NADPH + H+ + 3-Sulfopyruvate  (cytosol)

127. CoA:NADP+ oxidoreductase, EC 1.8.1.14
   NADPH + H+ + CoA-disulfide -> NADP + 2 CoA  (cytosol)

128. di-trans,poly-cis-decaprenyl-diphosphate:isopentenyl-diphosphate, EC 2.5.1.31
   Isopentenyldiphosphate + all trans Decaprenyl diphosphate -> PPi + Bactoprenyl diphosphate  (cytosol)

129. murein polymerizing transglycosylase 2 (three linked units)
   Undecaprenyl-diphospho-N-acetylmuramoyl--N-acetylglucosamine-L-ala-D-glu-meso-2-6-diaminopimeloyl-D-ala-D-ala + two linked disacharide pentapeptide murein units (uncrosslinked, middle of chain) <-> Bactoprenyl diphosphate + three linked disacharide pentapeptide murein units (uncrosslinked, middle of chain)  (cytosol)

130. murein crosslinking transpeptidase 1A:(A2pm->D-ala) (periplasm)
   three linked disacharide pentapeptide murein units (uncrosslinked, middle of chain) <-> 2 D-Alanine + three disacharide linked murein units (pentapeptide crosslinked tetrapeptide (A2pm->D-ala) tetrapeptide corsslinked tetrapeptide (A2pm->D-ala)) (middle of chain)  (cytosol)

131. murein D,D-carboxypeptidase (murein5px4p) (periplasm), EC 3.4.16.4
   H2O + two disacharide linked murein units, pentapeptide crosslinked tetrapeptide (A2pm->D-ala) (middle of chain) <-> D-Alanine + two disacharide linked murein units, tetrapeptide corsslinked tetrapeptide (A2pm->D-ala) (middle of chain)  (cytosol)

132. murein D,D-carboxypeptidase (murein5px4px4p) (periplasm), EC 3.4.16.4
   H2O + three disacharide linked murein units (pentapeptide crosslinked tetrapeptide (A2pm->D-ala) tetrapeptide corsslinked tetrapeptide (A2pm->D-ala)) (middle of chain) <-> D-Alanine + three disacharide linked murein units (tetrapeptide crosslinked tetrapeptide (A2pm->D-ala) & tetrapeptide corsslinked tetrapeptide (A2pm->D-ala)) (middle of chain)  (cytosol)

133. murein D,D-carboxypeptidase (murein5p5p) (periplasm), EC 3.4.16.4
   H2O + two linked disacharide pentapeptide murein units (uncrosslinked, middle of chain) <-> D-Alanine + two linked disacharide pentapeptide and tetrapeptide murein units (uncrosslinked, middle of chain)  (cytosol)

134. murein D,D-carboxypeptidase (murein5p4p) (periplasm), EC 3.4.16.4
   H2O + two linked disacharide pentapeptide and tetrapeptide murein units (uncrosslinked, middle of chain) <-> D-Alanine + two linked disacharide tetrapeptide murein units (uncrosslinked, middle of chain)  (cytosol)

135. murein D,D-carboxypeptidase (murein5p3p) (periplasm), EC 3.4.16.4
   H2O + two linked disacharide pentapeptide and tripeptide murein units (uncrosslinked, middle of chain) <-> D-Alanine + two linked disacharide tetrapeptide and tripeptide murein units (uncrosslinked, middle of chain)  (cytosol)

136. murein L,D-carboxypeptidase (murein4p4p) (periplasm), EC 3.4.17.13
   H2O + two linked disacharide tetrapeptide murein units (uncrosslinked, middle of chain) <-> D-Alanine + two linked disacharide tetrapeptide and tripeptide murein units (uncrosslinked, middle of chain)  (cytosol)

137. murein L,D-carboxypeptidase (murein4p3p) (periplasm), EC 3.4.17.13
   H2O + two linked disacharide tetrapeptide and tripeptide murein units (uncrosslinked, middle of chain) <-> D-Alanine + two linked disacharide tripeptide murein units (uncrosslinked, middle of chain)  (cytosol)

138. murein D,D-endopeptidase (murein5px4p) (periplasm)
   H2O + two disacharide linked murein units, pentapeptide crosslinked tetrapeptide (A2pm->D-ala) (middle of chain) <-> two linked disacharide pentapeptide and tetrapeptide murein units (uncrosslinked, middle of chain)  (cytosol)

139. tetradecanoyl-ACP:[acyl-carrier-protein] transferase, EC 2.3.1.1
   CoA + Myristoyl-ACP <-> Myristoyl-CoA + ACP  (cytosol)

140. G3POA_BS, EC 2.3.1.15
   Glycerol-3-phosphate + 0.1 Palmitoyl-CoA + 0.03 strcoa + 0.03 Myristoyl-CoA + 0.07 fa11coa + 0.17 fa12coa + 0.01 fa1coa + 0.2 fa3coa + 0.34 fa4coa + 0.05 fa6coa <-> CoA + 0.01 1ag3p_BS  (cytosol)

141. glycerol-3-phosphate O-acyltransferase, EC 2.3.1.15
   Glycerol-3-phosphate + 0.1 Palmitoyl-CoA + 0.03 strcoa + 0.03 Myristoyl-CoA + 0.07 Iso-C17:0 CoA + 0.17 Anteiso-C17:0 CoA + 0.01 Iso-C14:0 CoA + 0.2 Iso-C15:0 CoA + 0.34 Anteiso-C15:0 CoA + 0.05 Iso-C16:0 CoA <-> CoA + 0.01 1ag3p_BS  (cytosol)

142. myristoyl-glycerol-3-phosphate O-acyltransferase, EC 2.3.1.15
   Glycerol-3-phosphate + Myristoyl-CoA -> CoA + 1-tetradecanoyl-sn-glycerol 3-phosphate  (cytosol)

143. 1-tetradecanoyl-sn-glycerol 3-phosphate O-acyltransferase (n-C14:0), EC 2.3.1.51
   Myristoyl-ACP + 1-tetradecanoyl-sn-glycerol 3-phosphate -> ACP + 1,2-ditetradecanoyl-sn-glycerol 3-phosphate  (cytosol)

144. 1-tetradec-7-enoyl-sn-glycerol 3-phosphate O-acyltransferase (n-C14:1), EC 2.3.1.51
   Tetradecenoyl-ACP + 1-tetradec-7-enoyl-sn-glycerol 3-phosphate <-> ACP + 1,2-ditetradec-7-enoyl-sn-glycerol 3-phosphate  (cytosol)

145. 1-octadec-7-enoyl-sn-glycerol 3-phosphate O-acyltransferase (n-C18:1), EC 2.3.1.51
   Octadecenoyl-ACP + 1-octadec-11-enoyl-sn-glycerol 3-phosphate <-> ACP + 1,2-dioctadec-11-enoyl-sn-glycerol 3-phosphate  (cytosol)

146. glycerol-3-phosphate acyltransferase (C14:1), EC 2.3.1.15
   Glycerol-3-phosphate + Tetradecenoyl-ACP <-> ACP + 1-tetradec-7-enoyl-sn-glycerol 3-phosphate  (cytosol)